Pathway: Glycine, serine and threonine metabolism - Phytobacter diazotrophicus
KEGG pathway pdz00260
Organism: Phytobacter diazotrophicus (Prokaryotes > Bacteria > Enterobacteria > Phytobacter)
The steps and any description are KEGG's general ones. This genome's genes are matched to them by orthology.
Class: Metabolism > Amino acid metabolism

[Threonine biosynthesis, aspartate => homoserine => threonine (module M00018, complete in this genome)]
(1) L-Aspartate => 4-Phospho-L-aspartate. ATP + L-Aspartate <=> ADP + 4-Phospho-L-aspartate (R00480, EC 2.7.2.4). Catalysed by aspartate kinase: lysC (HHA33_00555), lysC (HHA33_15415); bifunctional aspartokinase / homoserine dehydrogenase 1: thrA (HHA33_24320); bifunctional aspartokinase / homoserine dehydrogenase 2: HHA33_01545.
(2) 4-Phospho-L-aspartate => L-Aspartate 4-semialdehyde. L-Aspartate 4-semialdehyde + Orthophosphate + NADP+ <=> 4-Phospho-L-aspartate + NADPH + H+ (R02291, EC 1.2.1.11). Catalysed by aspartate-semialdehyde dehydrogenase: asd (HHA33_04040).
(3) L-Aspartate 4-semialdehyde <=> L-Homoserine. L-Homoserine + NAD+ <=> L-Aspartate 4-semialdehyde + NADH + H+ (R01773, EC 1.1.1.3). Catalysed by bifunctional aspartokinase / homoserine dehydrogenase 1: thrA; bifunctional aspartokinase / homoserine dehydrogenase 2: HHA33_01545. Alternatively: L-Homoserine + NADP+ <=> L-Aspartate 4-semialdehyde + NADPH + H+ (R01775, EC 1.1.1.3). Catalysed by bifunctional aspartokinase / homoserine dehydrogenase 1: thrA; bifunctional aspartokinase / homoserine dehydrogenase 2: HHA33_01545.
(4) L-Homoserine => O-Phospho-L-homoserine. ATP + L-Homoserine <=> ADP + O-Phospho-L-homoserine (R01771, EC 2.7.1.39). Catalysed by homoserine kinase: thrB (HHA33_24315).
(5) O-Phospho-L-homoserine => L-Threonine. O-Phospho-L-homoserine + H2O <=> L-Threonine + Orthophosphate (R01466, EC 4.2.3.1). Catalysed by threonine synthase: thrC (HHA33_24310).

[Serine biosynthesis, glycerate-3P => serine (module M00020, complete in this genome)]
(1) 3-Phospho-D-glycerate <=> 3-Phosphonooxypyruvate. 3-Phospho-D-glycerate + NAD+ <=> 3-Phosphonooxypyruvate + NADH + H+ (R01513, EC 1.1.1.95). Catalysed by D-3-phosphoglycerate dehydrogenase / 2-oxoglutarate reductase: HHA33_03735, serA (HHA33_06650).
(2) 3-Phosphonooxypyruvate <=> O-Phospho-L-serine. O-Phospho-L-serine + 2-Oxoglutarate <=> 3-Phosphonooxypyruvate + L-Glutamate (R04173, EC 2.6.1.52). Catalysed by phosphoserine aminotransferase: HHA33_06165, serC (HHA33_19100).
(3) O-Phospho-L-serine => L-Serine. O-Phospho-L-serine + H2O <=> L-Serine + Orthophosphate (R00582, EC 3.1.3.3). Catalysed by phosphoserine phosphatase: serB (HHA33_24405).

[Glycine cleavage system (module M00621, complete in this genome)]
(1) Glycine + Lipoylprotein <=> [Protein]-S8-aminomethyldihydrolipoyllysine + CO2 (R03425, EC 1.4.4.2). Catalysed by glycine cleavage system P protein (glycine dehydrogenase): gcvP (HHA33_06700).
(2) [Protein]-S8-aminomethyldihydrolipoyllysine + Tetrahydrofolate <=> Dihydrolipoylprotein + 5,10-Methylenetetrahydrofolate + Ammonia (R04125, EC 2.1.2.10). Catalysed by glycine cleavage system T protein (aminomethyltransferase): gcvT (HHA33_06690).
(3) Dihydrolipoylprotein => Lipoylprotein. Dihydrolipoylprotein + NAD+ <=> Lipoylprotein + NADH + H+ (R03815, EC 1.8.1.4). Catalysed by dihydrolipoyl dehydrogenase: lpdA (HHA33_23685).
(4) From the substrate of step 2: Glycine + Tetrahydrofolate => Ammonia + 5,10-Methylenetetrahydrofolate. Glycine + Tetrahydrofolate + NAD+ <=> 5,10-Methylenetetrahydrofolate + Ammonia + CO2 + NADH + H+ (R01221, EC 1.4.1.27). Catalysed by glycine cleavage system P protein (glycine dehydrogenase): gcvP; dihydrolipoyl dehydrogenase: lpdA; glycine cleavage system T protein (aminomethyltransferase): gcvT; glycine cleavage system H protein: gcvH (HHA33_06695).

[Cysteine biosynthesis, homocysteine + serine => cysteine (module M00338, complete in this genome)]
(1) L-Serine + L-Homocysteine => L-Cystathionine. L-Serine + L-Homocysteine <=> L-Cystathionine + H2O (R01290, EC 4.2.1.22). Catalysed by cystathionine beta-synthase: HHA33_07040.
(2) L-Cystathionine <=> L-Cysteine. L-Cystathionine + H2O <=> L-Cysteine + Ammonia + 2-Oxobutanoate (R01001, EC 4.4.1.1). Catalysed by cystathionine gamma-lyase: HHA33_07035.

[Further reactions]
L-Aspartate 4-semialdehyde => L-2,4-Diaminobutanoate. L-Glutamate + L-Aspartate 4-semialdehyde <=> 2-Oxoglutarate + L-2,4-Diaminobutanoate (R06977, EC 2.6.1.76). Catalysed by diaminobutyrate-2-oxoglutarate transaminase: HHA33_15410.
Glycine <=> L-Serine. 5,10-Methylenetetrahydrofolate + Glycine + H2O <=> Tetrahydrofolate + L-Serine (R00945, EC 2.1.2.1). Catalysed by glycine hydroxymethyltransferase: HHA33_08500.
L-Serine => Pyruvate. L-Serine <=> Pyruvate + Ammonia (R00220, EC 4.3.1.17, 4.3.1.19). Catalysed by L-serine dehydratase: HHA33_00625, HHA33_07285, sdaA (HHA33_17955); threonine dehydratase: ilvA (HHA33_01330).
L-2,4-Diaminobutanoate => 1,3-Diaminopropane. L-2,4-Diaminobutanoate <=> 1,3-Diaminopropane + CO2 (R07650, EC 4.1.1.86). Catalysed by L-2,4-diaminobutyrate decarboxylase: HHA33_15405.
L-Threonine <=> Glycine. L-Threonine <=> Glycine + Acetaldehyde (R00751, EC 4.1.2.48). Catalysed by threonine aldolase: ltaE (HHA33_19265).
Glycine <=> L-2-Amino-3-oxobutanoic acid. Acetyl-CoA + Glycine <=> CoA + L-2-Amino-3-oxobutanoic acid (R00371, EC 2.3.1.29). Catalysed by glycine C-acetyltransferase: kbl (HHA33_02840).
Glycine <=> L-Allothreonine. L-Allothreonine <=> Glycine + Acetaldehyde (R06171, EC 4.1.2.48). Catalysed by threonine aldolase: ltaE.
L-Allothreonine => L-2-Amino-3-oxobutanoic acid. L-Allothreonine + NADP+ <=> L-2-Amino-3-oxobutanoic acid + NADPH + H+ (R10851, EC 1.1.1.381). Catalysed by 3-hydroxy acid dehydrogenase / malonic semialdehyde reductase: ydfG (HHA33_14215).
L-Threonine => 2-Oxobutanoate. L-Threonine <=> 2-Oxobutanoate + Ammonia (R00996, EC 4.3.1.19). Catalysed by threonine dehydratase: ilvA.
L-Threonine => L-2-Amino-3-oxobutanoic acid. L-Threonine + NAD+ <=> L-2-Amino-3-oxobutanoic acid + NADH + H+ (R01465, EC 1.1.1.103). Catalysed by threonine 3-dehydrogenase: tdh (HHA33_02845).
L-Serine <=> D-Serine (R00589, EC 5.1.1.10). Catalysed by amino-acid racemase: HHA33_07085.
D-Serine <=> Pyruvate. D-Serine <=> Pyruvate + Ammonia (R00221, EC 4.3.1.18). Catalysed by D-serine dehydratase: dsdA (HHA33_02375).
L-Serine => L-Cysteine. L-Serine + Hydrogen sulfide <=> L-Cysteine + H2O (R00891, EC 4.2.1.22). Catalysed by cystathionine beta-synthase: HHA33_07040.
L-Serine => Phosphatidylserine. CDP-diacylglycerol + L-Serine <=> CMP + Phosphatidylserine (R01800, EC 2.7.8.8). Catalysed by CDP-diacylglycerol---serine O-phosphatidyltransferase: pssA (HHA33_08250).
L-Serine => L-Tryptophan. L-Serine + Indoleglycerol phosphate <=> L-Tryptophan + D-Glyceraldehyde 3-phosphate + H2O (R02722, EC 4.2.1.20). Catalysed by tryptophan synthase alpha chain: trpA (HHA33_14285); tryptophan synthase beta chain: trpB (HHA33_14290).
D-Glycerate <=> Hydroxypyruvate. D-Glycerate + NAD+ <=> Hydroxypyruvate + NADH + H+ (R01388, EC 1.1.1.29, 1.1.1.81). Catalysed by glycerate dehydrogenase: HHA33_22615; glyoxylate/hydroxypyruvate/2-ketogluconate reductase: ghrB (HHA33_03145); glyoxylate/hydroxypyruvate reductase: ghrA (HHA33_11890), HHA33_16630.
D-Glycerate <=> Hydroxypyruvate. D-Glycerate + NADP+ <=> Hydroxypyruvate + NADPH + H+ (R01392, EC 1.1.1.79, 1.1.1.81). Catalysed by glyoxylate/hydroxypyruvate/2-ketogluconate reductase: ghrB; glyoxylate/hydroxypyruvate reductase: ghrA, HHA33_16630.
D-Glycerate => 2-Phospho-D-glycerate. D-Glycerate + ATP <=> 2-Phospho-D-glycerate + ADP (R08572, EC 2.7.1.165). Catalysed by glycerate 2-kinase: garK (HHA33_05405), HHA33_07340.
2-Phospho-D-glycerate <=> 3-Phospho-D-glycerate (R01518, EC 5.4.2.11, 5.4.2.12). Catalysed by 2,3-bisphosphoglycerate-dependent phosphoglycerate mutase: gpmA (HHA33_20005); 2,3-bisphosphoglycerate-independent phosphoglycerate mutase: gpmM (HHA33_02865); 2,3-bisphosphoglycerate-dependent phosphoglycerate mutase: HHA33_13015, gpmB (HHA33_24370).

[Modules complete in this genome]
Serine biosynthesis, glycerate-3P => serine (M00020)
Cysteine biosynthesis, homocysteine + serine => cysteine (M00338)
Threonine biosynthesis, aspartate => homoserine => threonine (M00018)
Glycine cleavage system (M00621)
